Organism: Oryza sativa Kitaake
Source: MapMan bin assignment (PLAZA 5.0)

Subgroup 1 (53):
OsKitaake04g264400, OsKitaake12g132300, OsKitaake07g260500, OsKitaake08g222400, OsKitaake04g285000, OsKitaake01g204800, OsKitaake05g222400, OsKitaake03g069800, OsKitaake04g130800, OsKitaake09g130300, OsKitaake04g114700, OsKitaake03g423200, OsKitaake03g244200, OsKitaake02g063200, OsKitaake02g217100, OsKitaake02g271000, OsKitaake08g222600, OsKitaake02g051600, OsKitaake04g303500, OsKitaake11g200300, OsKitaake03g122200, OsKitaake01g341200, OsKitaake09g156200, OsKitaake08g222200, OsKitaake06g247900,
OsKitaake07g042600, OsKitaake02g366000, OsKitaake06g058800, OsKitaake07g039500, OsKitaake02g388100, OsKitaake08g222000, OsKitaake04g121600, OsKitaake12g215600, OsKitaake04g150300, OsKitaake11g131400, OsKitaake11g173500, OsKitaake08g187300, OsKitaake08g221400, OsKitaake08g221500, OsKitaake09g145900, OsKitaake02g054600, OsKitaake08g205500, OsKitaake06g237300, OsKitaake03g071500, OsKitaake02g385800, OsKitaake01g436700, OsKitaake08g221800, OsKitaake04g301000, OsKitaake08g230300, OsKitaake10g030000,
OsKitaake04g214500, OsKitaake08g221600, OsKitaake02g105000

SUMO (10):
OsKitaake01g165800, OsKitaake01g317700, OsKitaake02g380500, OsKitaake03g174100, OsKitaake03g213700, OsKitaake05g070500, OsKitaake06g160100, OsKitaake10g129200, OsKitaake11g073300, OsKitaake12g204900

RUB (16):
OsKitaake01g126900, OsKitaake02g063200, OsKitaake02g271000, OsKitaake02g388100, OsKitaake03g014400, OsKitaake03g075000, OsKitaake04g130400, OsKitaake04g214500, OsKitaake04g290700, OsKitaake04g301000, OsKitaake07g146300, OsKitaake08g013900, OsKitaake08g201300, OsKitaake12g001700, OsKitaake12g002700, OsKitaake12g020500

UFM (1):
OsKitaake12g097800

MapMan bin: Protein homeostasis > ubiquitin-proteasome system > ubiquitin-fold protein deconjugation
Identifier: 19.2.3
Parent bin: Protein homeostasis > ubiquitin-proteasome system
Child terms with annotated genes: Protein homeostasis > ubiquitin-proteasome system > ubiquitin-fold protein deconjugation > ubiquitin deconjugation (53); Protein homeostasis > ubiquitin-proteasome system > ubiquitin-fold protein deconjugation > SUMO deconjugation (10); Protein homeostasis > ubiquitin-proteasome system > ubiquitin-fold protein deconjugation > RUB deconjugation (16); Protein homeostasis > ubiquitin-proteasome system > ubiquitin-fold protein deconjugation > UFM deconjugation (1)
